L-alanine degradation via transaminase pathway in Erpornis zantholeuca

Class: Amino-acid degradation. Proteins placed by automatic annotation (unreviewed entries).

Sub-pathway: pyruvate from L-alanine
Step 1 of 1: alanine transaminase (EC 2.6.1.2). Genes: Gpt2 (ERPZAN_R06629, A0A7L2XFA6)
  L-alanine + 2-oxoglutarate = pyruvate + L-glutamate [RHEA:19453]
